Pantothenate/CoA biosynthesis in Salinisphaera LB1

Genome GCF_003177035.1 (Gammaproteobacteria); 8 of 13 orthologous groups present.

- PanB, Ketopantoate hydroxymethyltransferase (COG0413; EC 2.1.2.11): SALB1_RS13335 (WP_109994308.1, 278 aa)
  (6R)-5,10-methylene-5,6,7,8-tetrahydrofolate + 3-methyl-2-oxobutanoate + H2O = 2-dehydropantoate + (6S)-5,6,7,8-tetrahydrofolate
- PanE, Ketopantoate reductase (COG1893; EC 1.1.1.169): SALB1_RS03850 (WP_199678687.1, 300 aa), SALB1_RS10060 (WP_109995375.1, 313 aa)
  (R)-pantoate + NADP(+) = 2-dehydropantoate + NADPH + H(+)
- GadA, Aspartate 1-decarboxylase (COG0076; EC 4.1.1.11): SALB1_RS14510 (WP_109994497.1, 457 aa), SALB1_RS18130 (WP_109995128.1, 530 aa)
  L-aspartate + H(+) = beta-alanine + CO2
- PanC, Pantothenate synthetase (pantoate--beta-alanine ligase, AMP-forming) (COG0414; EC 6.3.2.1): SALB1_RS13340 (WP_109994309.1, 276 aa)
  (R)-pantoate + beta-alanine + ATP = (R)-pantothenate + AMP + diphosphate + H(+)
- CoaA, Pantothenate kinase (COG1072; EC 2.7.1.33): SALB1_RS01050 (WP_109992170.1, 314 aa), SALB1_RS06195 (WP_109993073.1, 245 aa)
  (R)-pantothenate + ATP = (R)-4'-phosphopantothenate + ADP + H(+)
- CoaBC, Phosphopantothenoylcysteine synthetase (COG0452; EC 4.1.1.36;EC 6.3.2.5): SALB1_RS10380 (WP_109993801.1, 398 aa)
  N-[(R)-4-phosphopantothenoyl]-L-cysteine + H(+) = (R)-4'-phosphopantetheine + CO2; (R)-4'-phosphopantothenate + L-cysteine + CTP = N-[(R)-4-phosphopantothenoyl]-L-cysteine + CMP + diphosphate + H(+)
- CoaD, Phosphopantetheine adenylyltransferase (COG0669; EC 2.7.7.3): SALB1_RS09385 (WP_109993625.1, 167 aa)
  (R)-4'-phosphopantetheine + ATP + H(+) = 3'-dephospho-CoA + diphosphate
- CoaE, Dephospho-CoA kinase (COG0237; EC 2.7.1.24): SALB1_RS11470 (WP_109993996.1, 213 aa)
  3'-dephospho-CoA + ATP = ADP + CoA + H(+)
Not found in this genome: PanD (COG0853), aPPS (COG1701), PanK (COG5146), PoK (COG1829), CAB4 (COG1019)
